Organism: Noviherbaspirillum UKPF54, genome GCF_007874125.1 (Betaproteobacteria); 9 of 9 orthologous groups of one pathway present.

- FolE, GTP cyclohydrolase I (COG0302; EC 3.5.4.16): FAY22_RS16565 (WP_146331234.1, 189 aa)
- FolE2, GTP cyclohydrolase II (COG1469; EC 3.5.4.16): FAY22_RS21715 (WP_146333010.1, 268 aa), FAY22_RS21765 (WP_146333030.1, 265 aa)
- NIF3, GTP cyclohydrolase II (COG0327; EC 3.5.4.16): FAY22_RS21100 (WP_146332807.1, 255 aa)
- PhoA, Alkaline phosphatase (COG1785; EC 3.1.3.1): FAY22_RS18625 (WP_146331971.1, 468 aa), FAY22_RS18630 (WP_146333529.1, 474 aa)
- FolB, Dihydroneopterin aldolase (COG1539; EC 4.1.2.25): FAY22_RS20460 (WP_146332606.1, 130 aa)
- FolK, 7,8-dihydro-6-hydroxymethylpterin-pyrophosphokinase (COG0801; EC 2.7.6.3): FAY22_RS13005 (WP_146330597.1, 159 aa)
- FolP, Dihydropteroate synthase (COG0294; EC 2.5.1.15): FAY22_RS10440 (WP_146330137.1, 282 aa)
- FolC, Folylpolyglutamate synthase/Dihydrofolate synthase (COG0285; EC 6.3.2.12;EC 6.3.2.17): FAY22_RS10245 (WP_146330103.1, 437 aa)
- FolA, Dihydrofolate reductase (COG0262; EC 1.5.1.3): FAY22_RS04720 (WP_146329145.1, 160 aa)

Pathway or system: Folate biosynthesis.
